Triacylglycerol biosynthesis in Penicillium coprophilum

Class: Glycerolipid metabolism. Proteins placed by automatic annotation (unreviewed entries).

Member: diacylglycerol O-acyltransferase (EC 2.3.1.20). Genes: PENCOP_c017G08255 (A0A1V6U9G9)
  an acyl-CoA + a 1,2-diacyl-sn-glycerol = a triacyl-sn-glycerol + CoA [RHEA:10868]
